Isoleucine, leucine, valine biosynthesis in Ruminococcus gnavus ATCC 29149

Genome GCF_009831375.1 (Clostridia); 10 of 11 orthologous groups present.

- IlvA, Threonine deaminase (COG1171; EC 4.3.1.19): RGna_RS02020 (WP_004843865.1, 404 aa), RGna_RS16085 (WP_004843094.1, 401 aa)
- IlvB, Acetolactate synthase large subunit (COG0028; EC 2.2.1.6): RGna_RS01410 (WP_004840776.1, 559 aa), RGna_RS05815 (WP_004844369.1, 572 aa)
- IlvH, Acetolactate synthase small subunit (COG0440; EC 2.2.1.6): RGna_RS04425 (WP_004842981.1, 166 aa), RGna_RS05810 (WP_004844368.1, 170 aa)
- IlvC, Ketol-acid reductoisomerase (COG0059; EC 1.1.1.86): RGna_RS04420 (WP_004842982.1, 339 aa)
- IlvD, Dihydroxyacid dehydratase (COG0129; EC 4.2.1.9): RGna_RS01405 (WP_004840777.1, 557 aa), RGna_RS04620 (WP_023924306.1, 573 aa)
- LeuA, Isopropylmalate synthase (COG0119; EC 2.3.3.13): RGna_RS01425 (WP_004840772.1, 462 aa), RGna_RS03810 (WP_004840354.1, 662 aa)
- LeuC, 3-isopropylmalate dehydratase large subunit (COG0065; EC 4.2.1.33): RGna_RS05685 (WP_004844340.1, 425 aa)
- LeuD, 3-isopropylmalate dehydratase small subunit (COG0066; EC 4.2.1.33): RGna_RS05680 (WP_004844339.1, 167 aa)
- IlvE, Branched-chain amino acid aminotransferase (COG0115; EC 2.6.1.42): RGna_RS05805 (WP_009244496.1, 341 aa)
- AspB, Alanine aminotransferase (COG0436; EC 2.6.1.2): RGna_RS00940 (WP_004840424.1, 405 aa), RGna_RS01245 (WP_004840836.1, 389 aa), RGna_RS12640 (WP_004843743.1, 393 aa), RGna_RS14665 (WP_004841421.1, 401 aa)
Not found in this genome: TyrB (COG1448)
